Organism: Limosilactobacillus reuteri sub reuteri DSM 20016, genome GCF_000016825.1 (Bacilli); 7 of 12 orthologous groups of one pathway present.

- ArgD, Acetylornithine aminotransferase (COG0160; EC 2.6.1.11): LREU_RS01020 (WP_011953381.1, 453 aa)
- ArgE, Acetylornithine deacetylase (COG0624; EC 3.5.1.16): LREU_RS00975 (WP_003667161.1, 381 aa), LREU_RS01970 (WP_003667451.1, 389 aa), LREU_RS06760 (WP_003668542.1, 467 aa), LREU_RS08110 (WP_003668880.1, 444 aa)
- CarA, Carbamoylphosphate synthase small subunit (COG0505; EC 6.3.5.5): LREU_RS00440 (WP_011953365.1, 362 aa), LREU_RS04890 (WP_003667856.1, 361 aa)
- CarB, Carbamoylphosphate synthase large subunit (COG0458; EC 6.3.5.5): LREU_RS00435 (WP_003669623.1, 1056 aa), LREU_RS04895 (WP_003673117.1, 824 aa)
- ArgF, Ornithine carbamoyltransferase (COG0078; EC 2.1.3.3): LREU_RS02215 (WP_003667515.1, 335 aa)
- ArgG, Argininosuccinate synthase (COG0137; EC 6.3.4.5): LREU_RS03925 (WP_011953439.1, 410 aa)
- ArgH, Argininosuccinate lyase (COG0165; EC 4.3.2.1): LREU_RS03930 (WP_003668134.1, 461 aa)
Not found in this genome: ArgA (COG1246), ArgJ (COG1364), ArgB (COG0548), ArgC (COG0002), ArgD (COG4992)

Pathway or system: Arginine biosynthesis.
